MapMan bin: Coenzyme metabolism > coenzyme A biosynthesis > phosphopantetheine adenylyl transferase
Species: Manihot esculenta
Database: MapMan bin assignment (MapMan store resource 540)
Identifier: 7.4.5
Parent bin: Coenzyme metabolism > coenzyme A biosynthesis

Genes assigned to this bin (2):
- LOC110615895 (syntaxin-112)
- LOC110606260 (phosphopantetheine adenylyltransferase)
